Carbon fixation pathways in prokaryotes - Klebsiella ornithinolytica S12
KEGG pathway ron00720
Organism: Klebsiella ornithinolytica S12 (Prokaryotes > Bacteria > Enterobacteria > Klebsiella)
Derived from the reference map by orthology, which does not show that the pathway is active here.
Class: Metabolism > Energy metabolism

## Phosphate acetyltransferase-acetate kinase pathway, acetyl-CoA => acetate (module M00579, complete in this genome)
Step 1: Acetyl-CoA <=> Acetyl phosphate. Acetyl-CoA + Orthophosphate <=> CoA + Acetyl phosphate (R00230, EC 2.3.1.8). Catalysed by phosphate acetyltransferase: TE10_20305; putative phosphotransacetylase: TE10_05265.
Step 2: Acetyl phosphate <=> Acetate. ATP + Acetate <=> ADP + Acetyl phosphate (R00315, EC 2.7.2.1). Catalysed by acetate kinase: TE10_20300.

## Reductive citrate cycle (Arnon-Buchanan cycle) (module M00173, partly present)
Step 1: Acetyl-CoA => Pyruvate. 2 Reduced ferredoxin + Acetyl-CoA + CO2 + 2 H+ <=> 2 Oxidized ferredoxin + Pyruvate + CoA (R01196, EC 1.2.7.1). Catalysed by pyruvate-ferredoxin/flavodoxin oxidoreductase: TE10_12890, TE10_14785. Alternatively: Pyruvate + CoA + Oxidized flavodoxin <=> Acetyl-CoA + CO2 + Reduced flavodoxin (R10866, EC 1.2.8.1). Catalysed by pyruvate-ferredoxin/flavodoxin oxidoreductase: TE10_12890, TE10_14785.
Step 2: Pyruvate => Phosphoenolpyruvate. ATP + Pyruvate + H2O <=> AMP + Phosphoenolpyruvate + Orthophosphate (R00199, EC 2.7.9.2). Catalysed by pyruvate, water dikinase: TE10_17290.
Step 3: Phosphoenolpyruvate => Oxaloacetate. Orthophosphate + Oxaloacetate <=> H2O + Phosphoenolpyruvate + CO2 (R00345, EC 4.1.1.31). Catalysed by phosphoenolpyruvate carboxylase: TE10_02855.
Step 4: Oxaloacetate => (S)-Malate. (S)-Malate + NAD+ <=> Oxaloacetate + NADH + H+ (R00342, EC 1.1.1.37). Catalysed by malate dehydrogenase: TE10_25170.
Step 5: (S)-Malate <=> Fumarate. (S)-Malate <=> Fumarate + H2O (R01082, EC 4.2.1.2). Catalysed by fumarate hydratase D: TE10_17200; fumarate hydratase, class I: TE10_15850, TE10_15990; fumarate hydratase, class II: fumC (TE10_15985).
Step 6: Fumarate <=> Succinate. Quinone + Succinate <=> Hydroquinone + Fumarate (R02164, EC 1.3.5.1). Catalysed by succinate dehydrogenase flavoprotein subunit: sdhA (TE10_09470); succinate dehydrogenase iron-sulfur subunit: sdhB (TE10_09475); succinate dehydrogenase cytochrome b subunit: sdhC (TE10_09460); succinate dehydrogenase membrane anchor subunit: sdhD (TE10_09465); succinate dehydrogenase flavoprotein subunit: TE10_04300; succinate dehydrogenase iron-sulfur subunit: TE10_04295; succinate dehydrogenase subunit C: TE10_04290; succinate dehydrogenase subunit D: TE10_04285. Alternatively: Succinate + NAD+ <=> Fumarate + NADH + H+ (R00402, EC 1.3.1.6). Catalysed by fumarate reductase (NADH): TE10_15840.
Step 7: Succinate => Succinyl-CoA. ATP + Succinate + CoA <=> ADP + Orthophosphate + Succinyl-CoA (R00405, EC 6.2.1.5). Catalysed by succinyl-CoA synthetase alpha subunit: TE10_09495; succinyl-CoA synthetase beta subunit: sucC (TE10_09490).
Step 8: Succinyl-CoA => 2-Oxoglutarate. Reaction R01197. No gene is listed for this step.
Step 9: 2-Oxoglutarate => Isocitrate. Isocitrate + NADP+ <=> 2-Oxoglutarate + CO2 + NADPH + H+ (R00267, EC 1.1.1.42). Catalysed by isocitrate dehydrogenase: TE10_11610.
Step 10: Isocitrate => cis-Aconitate. Isocitrate <=> cis-Aconitate + H2O (R01900, EC 4.2.1.3). Catalysed by aconitate hydratase: TE10_12540; aconitate hydratase 2 / 2-methylisocitrate dehydratase: TE10_06370, TE10_13750.
Step 11: cis-Aconitate => Citrate. Citrate <=> cis-Aconitate + H2O (R01325, EC 4.2.1.3). Catalysed by aconitate hydratase: TE10_12540; aconitate hydratase 2 / 2-methylisocitrate dehydratase: TE10_06370, TE10_13750.
Step 12: Citrate => (3S)-Citryl-CoA. Reaction R01322. No gene is listed for this step.
Step 13: (3S)-Citryl-CoA => Oxaloacetate + Acetyl-CoA. Reaction R00354. No gene is listed for this step.

## Further reactions
* Acetyl-CoA => Malonyl-CoA. ATP + Acetyl-CoA + HCO3- <=> ADP + Orthophosphate + Malonyl-CoA (R00742, EC 6.4.1.2). Catalysed by acetyl-CoA carboxylase, biotin carboxylase subunit: TE10_25280; acetyl-CoA carboxylase carboxyl transferase subunit alpha: TE10_06735; acetyl-CoA carboxylase carboxyl transferase subunit beta: TE10_20445; acetyl-CoA carboxylase biotin carboxyl carrier protein: TE10_25275.
* Acetoacetyl-CoA => Acetyl-CoA. 2 Acetyl-CoA <=> CoA + Acetoacetyl-CoA (R00238, EC 2.3.1.9). Catalysed by acetyl-CoA C-acetyltransferase: TE10_16900, TE10_23040.
* CO2 => Formate. CO2 + Hydrogen <=> Formate (R12754, EC 1.17.98.5). Catalysed by formate dehydrogenase (hydrogenase) / hydrogen-dependent carbon dioxide reductase: TE10_04010, TE10_04015, TE10_16805, TE10_16810, TE10_17065.
* 10-Formyltetrahydrofolate => 5,10-Methenyltetrahydrofolate. 5,10-Methenyltetrahydrofolate + H2O <=> 10-Formyltetrahydrofolate + H+ (R01655, EC 3.5.4.9). Catalysed by methylenetetrahydrofolate dehydrogenase (NADP+) / methenyltetrahydrofolate cyclohydrolase: TE10_08180.
* 5,10-Methenyltetrahydrofolate => 5,10-Methylenetetrahydrofolate. 5,10-Methylenetetrahydrofolate + NADP+ <=> 5,10-Methenyltetrahydrofolate + NADPH (R01220, EC 1.5.1.5). Catalysed by methylenetetrahydrofolate dehydrogenase (NADP+) / methenyltetrahydrofolate cyclohydrolase: TE10_08180.
* 5,10-Methylenetetrahydrofolate => 5-Methyltetrahydrofolate. 5-Methyltetrahydrofolate + NAD+ <=> 5,10-Methylenetetrahydrofolate + NADH + H+ (R07168, EC 1.5.1.54). Catalysed by methylenetetrahydrofolate reductase (NADH): metF (TE10_02830).
* Acetate => Acetyl-CoA. ATP + Acetate + CoA <=> AMP + Diphosphate + Acetyl-CoA (R00235, EC 6.2.1.1). Catalysed by acetyl-CoA synthetase: TE10_03995.

## Modules complete in this genome
* Phosphate acetyltransferase-acetate kinase pathway, acetyl-CoA => acetate (M00579)
